Organism: Coprinellus micaceus. Proteins placed by automatic annotation (unreviewed entries).

Other members. Genes: FA13DRAFT_1724372 (A0A4Y7U1J4)

Pathway: IMP biosynthesis via salvage pathway (purine metabolism) in Coprinellus micaceus.
